MapMan bin: Photosynthesis > photophosphorylation > photosystem II > repair and reassembly cycle > assembly factor (CYP38)
Species: Musa acuminata
Database: MapMan bin assignment (PLAZA 5.0)
Identifier: 1.1.1.4.8
Parent bin: Photosynthesis > photophosphorylation > photosystem II > repair and reassembly cycle

Genes assigned to this bin (1):
- Ma01_g07520
